One subsystem of EMBL GEMs Wenyingzhuangia fucanilytica CZ1127, a genome-scale metabolic model of Wenyingzhuangia fucanilytica CZ1127: 4 reactions and 6 genes.
The model file names no subsystems; reactions are grouped by the subsystem or pathway that their identifiers have in BiGG, VMH, KEGG or MetaCyc, so a group may be only a fragment of its pathway.

1. Malic enzyme (NADP), EC 1.1.1.40
   L-Malate + NADP+ → CO2 + NADPH + Pyruvate  (cytosol)
   Genes: WP_068828112.1

2. Inorganic diphosphatase, EC 3.6.1.1
   H2O + Diphosphate → H+ + 2 Phosphate  (cytosol)
   Genes: WP_068824111.1 or WP_068824616.1 or WP_068826414.1 or WP_068827404.1

3. Inorganic triphosphatase, EC 3.6.1.25
   H2O + Inorganic triphosphate → H+ + Phosphate + Diphosphate  (cytosol)
   Genes: WP_068824616.1 or WP_068826414.1

4. Phosphoenolpyruvate carboxylase, EC 4.1.1.31
   CO2 + H2O + Phosphoenolpyruvate → H+ + Oxaloacetate + Phosphate  (cytosol)
   Genes: WP_068827676.1

Subsystem: Anaplerotic Reactions